L-isoleucine biosynthesis in Agromyces mariniharenae

Class: Amino-acid biosynthesis. Proteins placed by automatic annotation (unreviewed entries).

Sub-pathway: 2-oxobutanoate from L-threonine
Step 1 of 1: threonine ammonia-lyase (EC 4.3.1.19). Genes: FYC51_13870 (A0A5S4UVZ7)
  L-threonine = 2-oxobutanoate + NH4(+) [RHEA:22108]

Sub-pathway: L-isoleucine from 2-oxobutanoate
Step 1 of 4: acetolactate synthase (EC 2.2.1.6). Genes: ilvN (FYC51_15330, A0A5S4UVF3), FYC51_15325 (A0A5S4V8W5)
  2 pyruvate + H(+) = (2S)-2-acetolactate + CO2 [RHEA:25249]
Step 2 of 4: ketol-acid reductoisomerase (NADP(+)) (EC 1.1.1.86); ketol-acid reductoisomerase [NAD(P)(+)] (EC 1.1.1.383). Genes: ilvC (FYC51_15335, A0A5S4UUE5)
  (2R)-2,3-dihydroxy-3-methylbutanoate + NADP(+) = (2S)-2-acetolactate + NADPH + H(+) [RHEA:22068]
  (2R,3R)-2,3-dihydroxy-3-methylpentanoate + NADP(+) = (S)-2-ethyl-2-hydroxy-3-oxobutanoate + NADPH + H(+) [RHEA:13493]
Step 3 of 4: dihydroxy-acid dehydratase (EC 4.2.1.9). Genes: ilvD (FYC51_15320, A0A5S4UU93)
  (2R,3R)-2,3-dihydroxy-3-methylpentanoate = (S)-3-methyl-2-oxopentanoate + H2O [RHEA:27694]
  (2R)-2,3-dihydroxy-3-methylbutanoate = 3-methyl-2-oxobutanoate + H2O [RHEA:24809]
Step 4 of 4: branched-chain-amino-acid transaminase (EC 2.6.1.42). Genes: FYC51_15410 (A0A5S4UZP4)
  L-isoleucine + 2-oxoglutarate = (S)-3-methyl-2-oxopentanoate + L-glutamate [RHEA:24801]
  L-leucine + 2-oxoglutarate = 4-methyl-2-oxopentanoate + L-glutamate [RHEA:18321]
  L-valine + 2-oxoglutarate = 3-methyl-2-oxobutanoate + L-glutamate [RHEA:24813]
